Pathway: Phenylalanine metabolism - Leptotrichia sp. oral taxon 498
KEGG pathway leq00360
Organism: Leptotrichia sp. oral taxon 498 (Prokaryotes > Bacteria > Fusobacteriota > Leptotrichia)
The steps and any description are KEGG's general ones. This genome's genes are matched to them by orthology.
Class: Metabolism > Amino acid metabolism

Reactions
Phenylpyruvate <=> L-Phenylalanine. L-Phenylalanine + 2-Oxoglutarate <=> Phenylpyruvate + L-Glutamate (R00694, EC 2.6.1.1, 2.6.1.9). Catalysed by aspartate aminotransferase: BCB68_08745; histidinol-phosphate aminotransferase: BCB68_09070, BCB68_09090.
